Leucodelphinidin biosynthesis

Organism: Theobroma cacao
Source: Plant Reactome R-TCA-1119322; GO: obsolete leucoanthocyanidin biosynthetic process (GO:0051557)

Inferred computationally, by protein orthology, from the curated rice pathway; names of forms and residue numbers follow that pathway's proteins.

Parent pathway: Secondary metabolism

Steps (the source gives no order):

Reaction 1: eriodictyol+O2+alpha-ketoglutarate->dihydroquercetin+CO2+succinate
Equation: eriodictyol + O2 + 2OG → dihydroquercetin + CO2 + SUCCA
Takes place in: cytosol
Catalysed by: TCM_000209, flavanone 3-dioxygenase activity (EC 1.14.11.9)
Where:
  2OG = 2-oxoglutarate(2-)
  dihydroquercetin = (+)-taxifolin
  SUCCA = succinate(2-)

Reaction 2: dihydrokaempferol + NADPH + H+ + O2 -> dihydroquercetin + NADP+ + H2O
Equation: dihydrokaempferol + NADPH + H+ + O2 → dihydroquercetin + NADP+ + H2O
Takes place in: cytosol
Catalysed by: TCM_014241, flavonoid 3'-monooxygenase activity (EC 1.14.14.82)

Members (2): TCM_000209, TCM_014241